Organism: Desulfovibrio legallii. Proteins placed by automatic annotation (unreviewed entries).

Sub-pathway: malonyl-CoA from acetyl-CoA
Step 1 of 1: acetyl-CoA carboxytransferase (EC 2.1.3.15). Genes: SAMN05192586_1227 (A0A1G7QK00), EB812_06360 (A0A6H3F912)
  N(6)-carboxybiotinyl-L-lysyl-[protein] + acetyl-CoA = N(6)-biotinyl-L-lysyl-[protein] + malonyl-CoA [RHEA:54728]

Pathway: malonyl-CoA biosynthesis (lipid metabolism) in Desulfovibrio legallii.
